# Biosynthesis of various plant secondary metabolites - Alkalimarinus sediminis
KEGG pathway asem00999
Organism: Alkalimarinus sediminis (Prokaryotes > Bacteria > other Gammaproteobacteria > Alkalimarinus)
Derived from the reference map by orthology, which does not show that the pathway is active here.
Class: Metabolism > Biosynthesis of other secondary metabolites

[Reactions]
* L-Methionine => S-Adenosyl-L-methionine. Orthophosphate + Diphosphate + S-Adenosyl-L-methionine <=> ATP + L-Methionine + H2O (R00177, EC 2.5.1.6). Catalysed by S-adenosylmethionine synthetase: metK (NNL22_11750).
* 3-Dehydroshikimate => 3,5-Dehydroshikimate. 3-Dehydroshikimate + NADP+ <=> 3,5-Dehydroshikimate + NADPH + H+ (R12885, EC 1.1.1.25). Catalysed by shikimate dehydrogenase: aroE (NNL22_00150).
